Target: Sprr2a1
Organism: Mus musculus (translated from human by orthology)
Evidence: text mining, prediction, high-throughput screens or automatic expansion of pathway diagrams; not curated as such by hand
Identifier: Q9CQK8
Protein name: Small proline-rich protein 2A1

Text-mined or predicted regulation:
1. Gli2 (Transcription activator GLI2) represses transcription of Sprr2a1 [TFactS, DoRothEA confidence D; PMID 14691458]
2. Jun (Transcription factor Jun) represses transcription of Sprr2a1 [ExTRI, GEREDB, RegNetwork, TRED, DoRothEA confidence D; PMID 9129155]
3. Klf4 (Krueppel-like factor 4) induces transcription of Sprr2a1 [GEREDB; PMID 14647409]
4. Transcription factors without a cited paper, each regulates transcription of Sprr2a1: Ctcf, Foxa1, Gata2, Gata3, Runx1, Tal1, Tfap2c [PAZAR, DoRothEA confidence D]; Fos [JASPAR, PAZAR, DoRothEA confidence C]; Nfkb1, Pou2f1 [RegNetwork, TRED, DoRothEA confidence D]
5. Transcription factors without a cited paper, each induces transcription of Sprr2a1: Sp1 [TFactS, TRRD, DoRothEA confidence D]